Dimethylallyl diphosphate biosynthesis in Vibrio furnissii

Class: Isoprenoid biosynthesis. Proteins placed by automatic annotation (unreviewed entries).

Sub-pathway: dimethylallyl diphosphate from (2E)-4-hydroxy-3-methylbutenyl diphosphate
Step 1 of 1: 4-hydroxy-3-methylbut-2-enyl diphosphate reductase (EC 1.17.7.4). Genes: ispH (AMR76_15895, A0A0Q2QYJ7)
  dimethylallyl diphosphate + 2 oxidized [2Fe-2S]-[ferredoxin] + H2O = (2E)-4-hydroxy-3-methylbut-2-enyl diphosphate + 2 reduced [2Fe-2S]-[ferredoxin] + 2 H(+) [RHEA:24825]
  isopentenyl diphosphate + 2 oxidized [2Fe-2S]-[ferredoxin] + H2O = (2E)-4-hydroxy-3-methylbut-2-enyl diphosphate + 2 reduced [2Fe-2S]-[ferredoxin] + 2 H(+) [RHEA:24488]
